L-lysine biosynthesis via AAA pathway in Psilocybe cf. subviscida

Class: Amino-acid biosynthesis. Proteins placed by automatic annotation (unreviewed entries).

Sub-pathway: L-alpha-aminoadipate from 2-oxoglutarate
Step 1 of 5: homocitrate synthase (EC 2.3.3.14). Genes: D9619_004379 (A0A8H5BPM0)
  acetyl-CoA + 2-oxoglutarate + H2O = (2R)-homocitrate + CoA + H(+) [RHEA:12929]
Step 3 of 5: homoaconitate hydratase (EC 4.2.1.36). Genes: D9619_004349 (A0A8H5BS52)
  (2R,3S)-homoisocitrate = cis-homoaconitate + H2O [RHEA:15485]

Sub-pathway: L-lysine from L-alpha-aminoadipate (fungal route)
Step 1 of 3: L-2-aminoadipate reductase (EC 1.2.1.95); L-aminoadipate-semialdehyde dehydrogenase (EC 1.2.1.31). Genes: D9619_010693 (A0A8H5B8W2)
  (S)-2-amino-6-oxohexanoate + AMP + diphosphate + NADP(+) = L-2-aminoadipate + NADPH + ATP + H(+) [RHEA:46936]
  (S)-2-amino-6-oxohexanoate + NAD(+) + H2O = L-2-aminoadipate + NADH + 2 H(+) [RHEA:12308]
  (S)-2-amino-6-oxohexanoate + NADP(+) + H2O = L-2-aminoadipate + NADPH + 2 H(+) [RHEA:12304]
Step 3 of 3: saccharopine dehydrogenase (NAD(+), L-lysine-forming) (EC 1.5.1.7). Genes: D9619_003042 (A0A8H5EU66)
  L-saccharopine + NAD(+) + H2O = L-lysine + 2-oxoglutarate + NADH + H(+) [RHEA:12440]
